Organism: Nonomuraea phyllanthi. Proteins placed by automatic annotation (unreviewed entries).

Sub-pathway: L-glutamate 5-semialdehyde from L-glutamate
Step 1 of 2: glutamate 5-kinase (EC 2.7.2.11). Genes: proB (FH608_039540, A0A5C4VLV9)
  L-glutamate + ATP = L-glutamyl 5-phosphate + ADP [RHEA:14877]
Step 2 of 2: glutamate-5-semialdehyde dehydrogenase (EC 1.2.1.41). Genes: proA (FH608_039545, A0A5C4VN17)
  L-glutamate 5-semialdehyde + phosphate + NADP(+) = L-glutamyl 5-phosphate + NADPH + H(+) [RHEA:19541]

Sub-pathway: L-proline from L-glutamate 5-semialdehyde
Step 1 of 1: pyrroline-5-carboxylate reductase (EC 1.5.1.2). Genes: proC (FH608_036205, A0A5C4VVV8)
  L-proline + NAD(+) = (S)-1-pyrroline-5-carboxylate + NADH + 2 H(+) [RHEA:14105]
  L-proline + NADP(+) = (S)-1-pyrroline-5-carboxylate + NADPH + 2 H(+) [RHEA:14109]

Not placed at a step:
Other members. Genes: rocD (FH608_009960, A0A5C4WQD2)

Pathway: L-proline biosynthesis (amino-acid biosynthesis) in Nonomuraea phyllanthi.
